Arginine biosynthesis - Manihot esculenta (cassava)
KEGG pathway mesc00220
Organism: Manihot esculenta (cassava) (Eukaryotes > Plants > Eudicots > Spurge family)
Projected from a reference pathway through KEGG orthologs, so not all of it need apply to this organism.
Class: Metabolism > Amino acid metabolism

Ornithine biosynthesis, glutamate => ornithine (module M00028, complete in this genome):
Step 1: L-Glutamate => N-Acetyl-L-glutamate. Acetyl-CoA + L-Glutamate <=> CoA + N-Acetyl-L-glutamate (R00259, EC 2.3.1.1). Catalysed by glutamate N-acetyltransferase / amino-acid N-acetyltransferase: 110622040; amino-acid N-acetyltransferase: 110630209, 110628425.
Step 2: N-Acetyl-L-glutamate => N-Acetyl-L-glutamate 5-phosphate. ATP + N-Acetyl-L-glutamate <=> ADP + N-Acetyl-L-glutamate 5-phosphate (R02649, EC 2.7.2.8). Catalysed by acetylglutamate kinase: 110619758, 110624884.
Step 3: N-Acetyl-L-glutamate 5-phosphate => N-Acetyl-L-glutamate 5-semialdehyde. N-Acetyl-L-glutamate 5-semialdehyde + Orthophosphate + NADP+ <=> N-Acetyl-L-glutamate 5-phosphate + NADPH + H+ (R03443, EC 1.2.1.38). Catalysed by N-acetyl-gamma-glutamyl-phosphate reductase: 110600808.
Step 4: N-Acetyl-L-glutamate 5-semialdehyde => N-Acetylornithine. N-Acetylornithine + 2-Oxoglutarate <=> N-Acetyl-L-glutamate 5-semialdehyde + L-Glutamate (R02283, EC 2.6.1.11). Catalysed by acetylornithine aminotransferase: 110618231, 110626353.
Step 5: N-Acetylornithine => L-Ornithine. N-Acetylornithine + H2O <=> Acetate + L-Ornithine (R00669, EC 3.5.1.14, 3.5.1.16). Catalysed by acetylornithine deacetylase: 110605279; aminoacylase: 110608766, 110610477, 110610478. Alternatively: N-Acetylornithine + L-Glutamate <=> L-Ornithine + N-Acetyl-L-glutamate (R02282, EC 2.3.1.35). Catalysed by glutamate N-acetyltransferase / amino-acid N-acetyltransferase: 110622040.

Arginine biosynthesis, ornithine => arginine (module M00844, complete in this genome):
Step 1: Carbamoyl phosphate + L-Ornithine => L-Citrulline. Carbamoyl phosphate + L-Ornithine <=> Orthophosphate + L-Citrulline (R01398, EC 2.1.3.3). Catalysed by ornithine carbamoyltransferase: 110614967.
Step 2: L-Citrulline + L-Aspartate => N-(L-Arginino)succinate. ATP + L-Citrulline + L-Aspartate <=> AMP + Diphosphate + N-(L-Arginino)succinate (R01954, EC 6.3.4.5). Catalysed by argininosuccinate synthase: 110611853.
Step 3: N-(L-Arginino)succinate => L-Arginine + Fumarate. N-(L-Arginino)succinate <=> Fumarate + L-Arginine (R01086, EC 4.3.2.1). Catalysed by argininosuccinate lyase: 110605871.

Further reactions:
N-Acetyl-L-citrulline => L-Citrulline. N-Acetyl-L-citrulline + H2O <=> Acetate + L-Citrulline (R09107, EC 3.5.1.16). Catalysed by acetylornithine deacetylase: 110605279.
Ammonia => L-Glutamine. ATP + L-Glutamate + Ammonia <=> ADP + Orthophosphate + L-Glutamine (R00253, EC 6.3.1.2). Catalysed by glutamine synthetase: 110611845, 110614029, 110602694, 110599891.
L-Arginine => L-Ornithine + Urea. L-Arginine + H2O <=> L-Ornithine + Urea (R00551, EC 3.5.3.1). Catalysed by arginase: 110614593, 122721611.
L-Glutamate <=> Ammonia. L-Glutamate + NAD+ + H2O <=> 2-Oxoglutarate + Ammonia + NADH + H+ (R00243, EC 1.4.1.3). Catalysed by glutamate dehydrogenase (NAD(P)+): 110631117, 110616552, 110621920, 110621147.
L-Glutamate <=> Ammonia. L-Glutamate + NADP+ + H2O <=> 2-Oxoglutarate + Ammonia + NADPH + H+ (R00248, EC 1.4.1.3, 1.4.1.4). Catalysed by glutamate dehydrogenase (NAD(P)+): 110631117, 110616552, 110621920, 110621147; glutamate dehydrogenase (NADP+): 110614144.
L-Arginine <=> L-Citrulline. 2 L-Arginine + 4 Oxygen + 3 NADPH + 3 H+ <=> 2 Nitric oxide + 2 L-Citrulline + 3 NADP+ + 4 H2O (R00557, EC 1.14.13.39). Catalysed by nitric oxide-associated protein 1, plant: 110609785.
Urea => Ammonia + HCO3-. Urea + 2 H2O <=> HCO3- + 2 Ammonia (R13420, EC 3.5.1.5). Catalysed by urease: 110630316.
2-Oxoglutarate => L-Glutamate. L-Alanine + 2-Oxoglutarate <=> Pyruvate + L-Glutamate (R00258, EC 2.6.1.2). Catalysed by alanine transaminase: 110626442, 110613506; glutamate--glyoxylate aminotransferase: 110627295, 110629550.
2-Oxoglutarate => L-Glutamate. L-Aspartate + 2-Oxoglutarate <=> Oxaloacetate + L-Glutamate (R00355, EC 2.6.1.1). Catalysed by aspartate aminotransferase, chloroplastic: 110604109; aspartate aminotransferase, cytoplasmic: 110611740, 110612445, 110612244; aspartate aminotransferase, mitochondrial: 110621625, 110600771.

Modules complete in this genome:
Ornithine biosynthesis, glutamate => ornithine (M00028)
Arginine biosynthesis, ornithine => arginine (M00844)
